Phosphatidylinositol phosphate biosynthesis in Stackebrandtia endophytica

Class: Phospholipid metabolism. Proteins placed by automatic annotation (unreviewed entries).

Member. Genes: FB566_0285 (A0A543AQC9)
  1,2-di-(9Z-octadecenoyl)-sn-glycero-3-cytidine-5'-diphosphate + 1D-myo-inositol 3-phosphate = 1,2-di-(9Z-octadecenoyl)-sn-glycero-3-phospho-(1D-myo-inositol-3-phosphate) + CMP + H(+) [RHEA:61216]
  a CDP-1,2-diacyl-sn-glycerol + 1D-myo-inositol 3-phosphate = a 1,2-diacyl-sn-glycero-3-phospho-(1D-myo-inositol-3-phosphate) + CMP + H(+) [RHEA:60504]
